A KEGG organism pathway
Organism: Rhodococcus ruber (Prokaryotes > Bacteria > Actinomycetota > Rhodococcus)
Genes are placed on KEGG's reference pathway by orthology. The organism may not use every step.

[Reaction sequence 1]
Step 1: Acetyl-CoA <=> Acetyl phosphate. Acetyl-CoA + Orthophosphate <=> CoA + Acetyl phosphate (R00230, EC 2.3.1.8). Catalysed by phosphate acetyltransferase: CS378_09625.
Step 2: Acetyl phosphate <=> Acetate. ATP + Acetate <=> ADP + Acetyl phosphate (R00315, EC 2.7.2.1). Catalysed by acetate kinase: CS378_09620.

[Reaction sequence 2 (genes listed for only part of it)]
Step 1: Acetyl-CoA => Pyruvate. 2 Reduced ferredoxin + Acetyl-CoA + CO2 + 2 H+ <=> 2 Oxidized ferredoxin + Pyruvate + CoA (R01196, EC 1.2.7.1, 1.2.7.11). Catalysed by 2-oxoglutarate/2-oxoacid ferredoxin oxidoreductase subunit alpha: CS378_14285; 2-oxoglutarate/2-oxoacid ferredoxin oxidoreductase subunit beta: CS378_14280; pyruvate-ferredoxin/flavodoxin oxidoreductase: nifJ (CS378_13290). Alternatively: Pyruvate + CoA + Oxidized flavodoxin <=> Acetyl-CoA + CO2 + Reduced flavodoxin (R10866, EC 1.2.8.1). Catalysed by pyruvate-ferredoxin/flavodoxin oxidoreductase: nifJ.
Step 2: Pyruvate => Phosphoenolpyruvate. ATP + Pyruvate + H2O <=> AMP + Phosphoenolpyruvate + Orthophosphate (R00199, EC 2.7.9.2). Catalysed by pyruvate, water dikinase: CS378_02910.
Step 3: Phosphoenolpyruvate => Oxaloacetate. Orthophosphate + Oxaloacetate <=> H2O + Phosphoenolpyruvate + CO2 (R00345, EC 4.1.1.31). Catalysed by phosphoenolpyruvate carboxylase: CS378_02985.
* Alternative to steps 2-3: Pyruvate => Oxaloacetate. ATP + Pyruvate + HCO3- <=> ADP + Orthophosphate + Oxaloacetate (R00344, EC 6.4.1.1). Catalysed by pyruvate carboxylase: CS378_00970.
Step 4: Oxaloacetate => (S)-Malate. Reaction R00342. No gene is listed for this step.
Step 5: (S)-Malate <=> Fumarate. (S)-Malate <=> Fumarate + H2O (R01082, EC 4.2.1.2). Catalysed by fumarate hydratase, class I: CS378_23225; fumarate hydratase, class II: aspA (CS378_22820).
Step 6: Fumarate <=> Succinate. Quinone + Succinate <=> Hydroquinone + Fumarate (R02164, EC 1.3.5.1). Catalysed by succinate dehydrogenase flavoprotein subunit: CS378_04710, CS378_07195; succinate dehydrogenase iron-sulfur subunit: CS378_04705, CS378_07200; succinate dehydrogenase cytochrome b subunit: sdhC (CS378_07185); succinate dehydrogenase membrane anchor subunit: CS378_07190.
Step 7: Succinate => Succinyl-CoA. ATP + Succinate + CoA <=> ADP + Orthophosphate + Succinyl-CoA (R00405, EC 6.2.1.5). Catalysed by succinyl-CoA synthetase alpha subunit: CS378_21910; succinyl-CoA synthetase beta subunit: CS378_21905.
Step 8: Succinyl-CoA => 2-Oxoglutarate. 2 Reduced ferredoxin + Succinyl-CoA + CO2 + 2 H+ <=> 2 Oxidized ferredoxin + 2-Oxoglutarate + CoA (R01197, EC 1.2.7.11, 1.2.7.3). Catalysed by 2-oxoglutarate/2-oxoacid ferredoxin oxidoreductase subunit alpha: CS378_14285; 2-oxoglutarate/2-oxoacid ferredoxin oxidoreductase subunit beta: CS378_14280.
Step 9: 2-Oxoglutarate => Isocitrate. Isocitrate + NADP+ <=> 2-Oxoglutarate + CO2 + NADPH + H+ (R00267, EC 1.1.1.42). Catalysed by isocitrate dehydrogenase: CS378_07235.
Step 10: Isocitrate => cis-Aconitate. Isocitrate <=> cis-Aconitate + H2O (R01900, EC 4.2.1.3). Catalysed by aconitate hydratase A / 2-methylisocitrate dehydratase: acnA (CS378_03135).
Step 11: cis-Aconitate => Citrate. Citrate <=> cis-Aconitate + H2O (R01325, EC 4.2.1.3). Catalysed by aconitate hydratase A / 2-methylisocitrate dehydratase: acnA.
Step 12: Citrate => (3S)-Citryl-CoA. Reaction R01322. No gene is listed for this step.
Step 13: (3S)-Citryl-CoA => Oxaloacetate + Acetyl-CoA. Reaction R00354. No gene is listed for this step.

[Further reactions]
* Acetyl-CoA => Malonyl-CoA. ATP + Acetyl-CoA + HCO3- <=> ADP + Orthophosphate + Malonyl-CoA (R00742, EC 6.4.1.2). Catalysed by acetyl-CoA carboxylase biotin carboxyl carrier protein: CS378_06645.
* (S)-Methylmalonyl-CoA => (R)-Methylmalonyl-CoA. (R)-Methylmalonyl-CoA <=> (S)-Methylmalonyl-CoA (R02765, EC 5.1.99.1). Catalysed by methylmalonyl-CoA/ethylmalonyl-CoA epimerase: mce (CS378_00025), CS378_11495, CS378_16830.
* (R)-Methylmalonyl-CoA <=> Succinyl-CoA (R00833, EC 5.4.99.2). Catalysed by methylmalonyl-CoA mutase: mutA (CS378_03220), CS378_03225.
* 2-Methylfumaryl-CoA <=> 3-Methylfumaryl-CoA (R09283, EC 5.4.1.3). Catalysed by 2-methylfumaryl-CoA isomerase: CS378_14600, CS378_14800.
* Acetoacetyl-CoA => Acetyl-CoA. 2 Acetyl-CoA <=> CoA + Acetoacetyl-CoA (R00238, EC 2.3.1.9). Catalysed by acetyl-CoA C-acetyltransferase: CS378_00030, CS378_12240, CS378_13685, CS378_13835, CS378_14565, CS378_14605, CS378_14765, CS378_15620, CS378_18330, CS378_19795, CS378_22290, CS378_24735.
* 10-Formyltetrahydrofolate => 5,10-Methenyltetrahydrofolate. 5,10-Methenyltetrahydrofolate + H2O <=> 10-Formyltetrahydrofolate + H+ (R01655, EC 3.5.4.9). Catalysed by methylenetetrahydrofolate dehydrogenase (NADP+) / methenyltetrahydrofolate cyclohydrolase: CS378_07255.
* 5,10-Methenyltetrahydrofolate => 5,10-Methylenetetrahydrofolate. 5,10-Methylenetetrahydrofolate + NADP+ <=> 5,10-Methenyltetrahydrofolate + NADPH (R01220, EC 1.5.1.5). Catalysed by methylenetetrahydrofolate dehydrogenase (NADP+) / methenyltetrahydrofolate cyclohydrolase: CS378_07255.
* 5,10-Methylenetetrahydrofolate => 5-Methyltetrahydrofolate. 5-Methyltetrahydrofolate + NAD+ <=> 5,10-Methylenetetrahydrofolate + NADH + H+ (R07168, EC 1.5.1.54). Catalysed by methylenetetrahydrofolate reductase (NADH): metF (CS378_05075).
* Acetate => Acetyl-CoA. ATP + Acetate + CoA <=> AMP + Diphosphate + Acetyl-CoA (R00235, EC 6.2.1.1). Catalysed by acetyl-CoA synthetase: CS378_01320, CS378_04435, CS378_10800, CS378_10925, acs (CS378_18840).

Name of this pathway: Carbon fixation pathways in prokaryotes - Rhodococcus ruber
KEGG pathway rrz00720
Class: Metabolism > Energy metabolism

[Modules complete in this genome]
* Phosphate acetyltransferase-acetate kinase pathway, acetyl-CoA => acetate (M00579)
